Carbohydrate-active enzymes of one genome, by CAZy family (locus or protein name [GenBank protein]).
Glycoside Hydrolases (GH) in 13 proteins; GlycosylTransferases (GT) in 39 proteins; Carbohydrate Esterases (CE) in 3 proteins; Carbohydrate-Binding Modules (CBM) in 7 proteins

GH2 (1): ACQP39_05020 [XTL19886.1]
GH3 (1): ACQP39_05590 (NagZ) [XTL18019.1]
GH20 (1): ACQP39_05490 [XTL18001.1]
GH23 (3): ACQP39_07625 (MltC) [XTL18385.1]; ACQP39_03345 [XTL19569.1]; ACQP39_06955 (MltF) [XTL18269.1]
GH32 (1): ACQP39_10625 [XTL18923.1]
GH77 (1): ACQP39_06210 (MalQ) [XTL18135.1]
GH102 (1): ACQP39_04140 (MltA) [XTL19719.1]
GH103 (1): ACQP39_03145 [XTL19530.1]
GT2 (10): ACQP39_00265 [XTL18986.1]; ACQP39_05160 [XTL17937.1]; ACQP39_08465 [XTL18540.1]; ACQP39_09120 [XTL18645.1]; ACQP39_02210 [XTL19355.1]; ACQP39_09110 [XTL18643.1]; ACQP39_10070 (PgaC) [XTL18819.1]; ACQP39_09130 [XTL18647.1]; ACQP39_07220 [XTL18310.1]; ACQP39_05165 [XTL17938.1]
GT4 (1): ACQP39_08195 [XTL18491.1]
GT5 (1): ACQP39_01855 (GlgA) [XTL19286.1]
GT9 (5): ACQP39_04945 [XTL19872.1]; ACQP39_09425 (RfaC) [XTL18702.1]; ACQP39_09420 (WaaF) [XTL18701.1]; ACQP39_02220 [XTL19357.1]; ACQP39_00980 [XTL19122.1]
GT19 (1): ACQP39_00035 (LpxB) [XTL18941.1]
GT25 (2): ACQP39_04950 [XTL19873.1]; ACQP39_05175 [XTL17940.1]
GT26 (1): ACQP39_08650 (WecG) [XTL18571.1]
GT28 (1): ACQP39_00090 (MurG) [XTL18952.1]
GT30 (1): ACQP39_05690 (WaaA) [XTL18038.1]
GT32 (1): ACQP39_09765 [XTL18764.1]
GT35 (2): ACQP39_01860 [XTL19287.1]; ACQP39_06170 (GlgP) [XTL18127.1]
GT41 (1): ACQP39_08190 [XTL18490.1]
GT51 (3): ACQP39_01025 [XTL19131.1]; ACQP39_02510 (MtgA) [XTL19414.1]; ACQP39_07140 (MrcB) [XTL18296.1]
GT56 (1): ACQP39_08640 [XTL18569.1]
GT107+GT107 (1): ACQP39_07875 [XTL18432.1]
GT111 (1): ACQP39_09105 [XTL18642.1]
GT119 (2): ACQP39_08375 (RodA) [XTL18523.1]; ACQP39_00085 (FtsW) [XTL18951.1]
GT120 (1): ACQP39_08645 (WzyE) [XTL18570.1]
GT121 (1): ACQP39_05685 [XTL18037.1]
GT129 (1): ACQP39_05170 [XTL17939.1]
GTnc (1): ACQP39_04955 [XTL19874.1]
CE4+GH153 (1): ACQP39_10065 (PgaB) [XTL18818.1]
CE9 (1): ACQP39_07475 (NagA) [XTL18361.1]
CE11 (1): ACQP39_00120 (LpxC) [XTL18958.1]
CBM13 (1): ACQP39_10190 [XTL18842.1]
CBM48+GH13 (2): ACQP39_01845 (GlgX) [XTL19284.1]; ACQP39_01840 (GlgB) [XTL19283.1]
CBM50 (4): ACQP39_05710 [XTL18042.1]; ACQP39_10100 [XTL18825.1]; ACQP39_10110 [XTL18827.1]; ACQP39_08915 (LysM) [XTL18609.1]

Name of this entry: Actinobacillus pleuropneumoniae 13-008-1.